Organism: Amborella trichopoda
Source: MapMan bin assignment (PLAZA 5.0)

Genes assigned to this bin (1):
- ATR0749G037

MapMan bin: RNA processing > pre-mRNA splicing > U2-type-intron-specific major spliceosome > U2 small nuclear ribonucleoprotein particle (snRNP) > snRNP-associated protein (SR140)
Identifier: 16.2.1.2.10
Parent bin: RNA processing > pre-mRNA splicing > U2-type-intron-specific major spliceosome > U2 small nuclear ribonucleoprotein particle (snRNP)
